Chorismate biosynthesis in Streptomyces vinaceus

Class: Metabolic intermediate biosynthesis. Proteins placed by automatic annotation (unreviewed entries).

Sub-pathway: chorismate from D-erythrose 4-phosphate and phosphoenolpyruvate
Step 1 of 7: 3-deoxy-7-phosphoheptulonate synthase (EC 2.5.1.54). Genes: CP980_14870 (A0A5J6J8D6), CP980_08085 (A0A5J6JFK5), CP980_24255 (A0A5J6JJK6)
  D-erythrose 4-phosphate + phosphoenolpyruvate + H2O = 7-phospho-2-dehydro-3-deoxy-D-arabino-heptonate + phosphate [RHEA:14717]
Step 2 of 7: 3-dehydroquinate synthase (EC 4.2.3.4). Genes: aroB (CP980_27305, A0A5J6JBR6)
  7-phospho-2-dehydro-3-deoxy-D-arabino-heptonate = 3-dehydroquinate + phosphate [RHEA:21968]
Step 3 of 7: 3-dehydroquinate dehydratase (EC 4.2.1.10). Genes: aroQ (CP980_27310, A0A5J6JEZ7)
  3-dehydroquinate = 3-dehydroshikimate + H2O [RHEA:21096]
Step 5 of 7: shikimate kinase (EC 2.7.1.71). Genes: aroK (CP980_27300, A0A5J6JBP3)
  shikimate + ATP = 3-phosphoshikimate + ADP + H(+) [RHEA:13121]
Step 6 of 7: 3-phosphoshikimate 1-carboxyvinyltransferase (EC 2.5.1.19). Genes: aroA (CP980_11560, A0A5J6JDG1)
  3-phosphoshikimate + phosphoenolpyruvate = 5-O-(1-carboxyvinyl)-3-phosphoshikimate + phosphate [RHEA:21256]
Step 7 of 7: chorismate synthase (EC 4.2.3.5). Genes: aroC (CP980_08070, A0A5J6J8C7), aroC (CP980_27295, A0A5J6JLD1)
  5-O-(1-carboxyvinyl)-3-phosphoshikimate = chorismate + phosphate [RHEA:21020]
